Fatty acid activation in Thioalkalivibrio denitrificans ALJD
Subsystem of EMBL GEMs Thioalkalivibrio denitrificans ALJD, a genome-scale metabolic model of Thioalkalivibrio denitrificans ALJD. It holds 3 reactions and 2 genes.
The model file names no subsystems; reactions are grouped by the subsystem or pathway that their identifiers have in BiGG, VMH, KEGG or MetaCyc, so a group may be only a fragment of its pathway.

1. Fatty acid  CoA ligase  hexadecanoate, EC 6.2.1.3
   ATP + CoA + Hexadecanoate (n-C16:0) → AMP + Palmitoyl-CoA (n-C16:0CoA) + Diphosphate  (cytosol)
   Genes: WP_077277249.1 or WP_077279002.1

2. Fatty acid  CoA ligase  hexadecenoate
   ATP + CoA + Hexadecenoate (n-C16:1) → AMP + Hexadecenoyl-CoA (n-C16:1CoA) + Diphosphate  (cytosol)
   Genes: WP_077279002.1

3. Fatty acid  CoA ligase  octadecenoate
   ATP + CoA + Octadecenoate (n-C18:1) → AMP + Octadecenoyl-CoA (n-C18:1CoA) + Diphosphate  (cytosol)
   Genes: WP_077279002.1

Genes: WP_077277249.1, WP_077279002.1